One subsystem of Gut microbiome atlas model msp_0576, a genome-scale metabolic model of unclassified Roseburia (metagenomic species pangenome msp_0576): 5 reactions.
The model file names no subsystems; reactions are grouped by the subsystem or pathway that their identifiers have in BiGG, VMH, KEGG or MetaCyc, so a group may be only a fragment of its pathway.

1. ATP:pyridoxal 5'-phosphotransferase, EC 2.7.1.35
   ATP + Pyridoxal => ADP + Pyridoxal phosphate  (cytosol)

2. ATP:pyridoxal 5'-phosphotransferase, EC 2.7.1.35
   ATP + Pyridoxol => ADP + Pyridoxine phosphate  (cytosol)

3. ATP:pyridoxal 5'-phosphotransferase, EC 2.7.1.35
   ATP + PM => ADP + Pyridoxamine phosphate  (cytosol)

4. O-Phospho-4-hydroxy-L-threonine:2-oxoglutarate aminotransferase, EC 2.6.1.52
   2-Oxoglutarate + 4-(Phosphonooxy)-threonine <=> L-Glutamate + 2-Oxo-3-hydroxy-4-phosphobutanoate  (cytosol)

5. O-Phospho-4-hydroxy-L-threonine phospho-lyase (adding water), EC 4.2.3.1
   H2O + 4-(Phosphonooxy)-threonine => Phosphate + H+ + 4-Hydroxy-L-threonine  (cytosol)

Subsystem: Vitamin B6 metabolism